# Pantothenate and CoA biosynthesis - Myroides albus
KEGG pathway mals00770
Organism: Myroides albus (Prokaryotes > Bacteria > Bacteroidota > Myroides)
Projected from a reference pathway through KEGG orthologs, so not all of it need apply to this organism.
Class: Metabolism > Metabolism of cofactors and vitamins

## Coenzyme A biosynthesis, pantothenate => CoA (module M00120, complete in this genome)
Step 1: Pantothenate => D-4'-Phosphopantothenate. ATP + Pantothenate <=> ADP + D-4'-Phosphopantothenate (R03018, EC 2.7.1.33). Catalysed by type III pantothenate kinase: NWE55_10080.
Step 2: D-4'-Phosphopantothenate => (R)-4'-Phosphopantothenoyl-L-cysteine. CTP + D-4'-Phosphopantothenate + L-Cysteine <=> CMP + Diphosphate + (R)-4'-Phosphopantothenoyl-L-cysteine (R04231, EC 6.3.2.5). Catalysed by phosphopantothenoylcysteine decarboxylase / phosphopantothenate---cysteine ligase: coaBC (NWE55_03590).
Step 3: (R)-4'-Phosphopantothenoyl-L-cysteine => Pantetheine 4'-phosphate. (R)-4'-Phosphopantothenoyl-L-cysteine <=> Pantetheine 4'-phosphate + CO2 (R03269, EC 4.1.1.36). Catalysed by phosphopantothenoylcysteine decarboxylase / phosphopantothenate---cysteine ligase: coaBC.
Step 4: Pantetheine 4'-phosphate <=> Dephospho-CoA. ATP + Pantetheine 4'-phosphate <=> Diphosphate + Dephospho-CoA (R03035, EC 2.7.7.3). Catalysed by pantetheine-phosphate adenylyltransferase: coaD (NWE55_10750).
Step 5: Dephospho-CoA => CoA. ATP + Dephospho-CoA <=> ADP + CoA (R00130, EC 2.7.1.24). Catalysed by dephospho-CoA kinase: coaE (NWE55_00115).

## Pantothenate biosynthesis, valine/L-aspartate => pantothenate (module M00119, partly present)
Step 1: L-Valine <=> 3-Methyl-2-oxobutanoic acid. L-Valine + 2-Oxoglutarate <=> 3-Methyl-2-oxobutanoic acid + L-Glutamate (R01214, EC 2.6.1.42). Catalysed by branched-chain amino acid aminotransferase: NWE55_01360, NWE55_11260.
Step 2: 3-Methyl-2-oxobutanoic acid => 2-Dehydropantoate. 5,10-Methylenetetrahydrofolate + 3-Methyl-2-oxobutanoic acid + H2O <=> Tetrahydrofolate + 2-Dehydropantoate (R01226, EC 2.1.2.11). Catalysed by 3-methyl-2-oxobutanoate hydroxymethyltransferase: panB (NWE55_02585).
Step 3: 2-Dehydropantoate <=> (R)-Pantoate. Reaction R02472. No gene is listed for this step.
Step 4: New starting compound: L-Aspartate => beta-Alanine. L-Aspartate <=> beta-Alanine + CO2 (R00489, EC 4.1.1.11). Catalysed by aspartate 1-decarboxylase: NWE55_06790.
Step 5: (R)-Pantoate + beta-Alanine => Pantothenate. ATP + (R)-Pantoate + beta-Alanine <=> AMP + Diphosphate + Pantothenate (R02473, EC 6.3.2.1). Catalysed by pantoate--beta-alanine ligase: panC (NWE55_06785).

## Further reactions
- Acyl-carrier protein => Pantetheine 4'-phosphate + Apo-[acyl-carrier protein]. Acyl-carrier protein + H2O <=> Pantetheine 4'-phosphate + Apo-[acyl-carrier protein] (R01623, EC 3.1.4.14). Catalysed by acyl carrier protein phosphodiesterase: NWE55_01235.
- Pantetheine => Pantetheine 4'-phosphate. ATP + Pantetheine <=> ADP + Pantetheine 4'-phosphate (R02971, EC 2.7.1.33). Catalysed by type III pantothenate kinase: NWE55_10080.
- N-((R)-Pantothenoyl)-L-cysteine => (R)-4'-Phosphopantothenoyl-L-cysteine. ATP + N-((R)-Pantothenoyl)-L-cysteine <=> ADP + (R)-4'-Phosphopantothenoyl-L-cysteine (R04391, EC 2.7.1.33). Catalysed by type III pantothenate kinase: NWE55_10080.

## Modules complete in this genome
- Coenzyme A biosynthesis, pantothenate => CoA (M00120)
